Exchange and demand reactions in Aliivibrio finisterrensis
Subsystem of Aliivibrio_finisterrensis_MAG_02__testmultiplegenomes_RAST_fbamodel_SEED_model (TheMEMOLab/SalmonMicrobialGenomeAtlas_SMGA), a genome-scale metabolic model of Aliivibrio finisterrensis. It holds 116 reactions.

Boundary reactions, extracellular_0, both ways: H+; Fumarate; Ornithine; Succinate; L-methionine R-oxide; Pb; PPi; Salicin; L-Proline; Na+; Cd2+; Cbl; L-Lysine; Cadaverine; GLUM; D-Fructose; Glycerol-3-phosphate; L-Glutamate; Ca2+; Cu2+; D-Mannitol; Cys-Gly; NH3; L-Arginine; Ni2+; Maltose; K+; Glycerol; Phosphate; L-Methionine; Zn2+; Palmitate; L-Histidine; Deoxycytidine; Sucrose; Dulcose; Spermidine; L-Serine; Carnitine; Acetate; D-Methionine; L-Aspartate; N-Acetyl-D-glucosamine; L-Alanine; Gly-Cys; Ursin; Putrescine; XAN; Phenylpropanoate; Amylotriose; Sorbitol; Heme; D-Alanine; Cytosine; Mg; D-Mannose; Fe2+; BET; L-Tryptophan; Formate; Sulfate; fe3; Myristic acid; L-Methionine S-oxide; Hg2+; D-Glucose; TRHL; D-Ribose; HYXN; Maltohexaose; L-Tyrosine; O2; Vitamin B12; Choline; Uracil; ocdca; Methanol; Thiamin; L-Malate; CELB; tungstate; Chitobiose; Calomide; Ala-Ala; N-Acetylmuramate; alpha-Mannosylglycerate; Cl-; Oxalate; Enterobactin; Fe-enterochlin; CO2; Methane; H2; H2O; PAN; L-Threonine; Glycine; Niacin; L-Isoleucine; L-Glutamine; L-Cysteine; S-Adenosyl-L-methionine; L-Valine; BIOT; L-Phenylalanine; Riboflavin; L-Leucine; L-Asparagine; Pyridoxal; Folate; Ethanol; Co2+; Mn2+.

Boundary reactions, cytosol_0, both ways: 4-5-dihydroxy-2-3-pentanedione; S-Adenosyl-4-methylthio-2-oxobutanoate; Biomass.